Glycolate biosynthesis in Caenispirillum salinarum AK4

Class: Organic acid metabolism. Proteins placed by automatic annotation (unreviewed entries).

Sub-pathway: glycolate from 2-phosphoglycolate
Step 1 of 1: phosphoglycolate phosphatase (EC 3.1.3.18). Genes: C882_1710 (K9H5L5)
  2-phosphoglycolate + H2O = glycolate + phosphate [RHEA:14369]
